# Coenzyme metabolism > FMN/FAD biosynthesis > ribitol kinase

Organism: Citrus clementina
Source: MapMan bin assignment (PLAZA 5.0)

Genes assigned to this bin (1):
- LOC18054162 (FGGY carbohydrate kinase domain-containing protein)

Identifier: 7.10.1
Parent bin: Coenzyme metabolism > FMN/FAD biosynthesis
